TRNA-queuosine biosynthesis in Sphingomonas aurantiaca

Class: tRNA modification. Proteins placed by automatic annotation (unreviewed entries).

Member: preQ1 synthase (EC 1.7.1.13). Genes: queF (C8J26_0905, A0A2T5GTH4)
  7-aminomethyl-7-carbaguanine + 2 NADP(+) = 7-cyano-7-carbaguanine + 2 NADPH + 3 H(+) [RHEA:13409]
Member: tRNA-guanosine(34) preQ1 transglycosylase (EC 2.4.2.29). Genes: tgt (C8J26_2149, A0A2T5GMA0)
  7-aminomethyl-7-carbaguanine + guanosine(34) in tRNA = 7-aminomethyl-7-carbaguanosine(34) in tRNA + guanine [RHEA:24104]
Member: S-adenosylmethionine:tRNA ribosyltransferase-isomerase (EC 2.4.99.17). Genes: queA (C8J26_2151, A0A2T5GM85)
  7-aminomethyl-7-carbaguanosine(34) in tRNA + S-adenosyl-L-methionine = epoxyqueuosine(34) in tRNA + adenine + L-methionine + 2 H(+) [RHEA:32155]
Member: epoxyqueuosine reductase (EC 1.17.99.6). Genes: queG (C8J26_1991, A0A2T5GLS4)
  epoxyqueuosine(34) in tRNA + AH2 = queuosine(34) in tRNA + A + H2O [RHEA:32159]
